# Glycine, serine and threonine metabolism - Leucobacter insecticola
KEGG pathway lins00260
Organism: Leucobacter insecticola (Prokaryotes > Bacteria > Actinomycetota > Leucobacter)
Genes are placed on KEGG's reference pathway by orthology. The organism may not use every step.
Class: Metabolism > Amino acid metabolism

Serine is derived from 3-phospho-D-glycerate, an intermediate of glycolysis, and glycine is derived from serine. Threonine is an essential amino acid, which animals cannot synthesize. In bacteria and plants, threonine is derived from aspartate.

## Glycine cleavage system (module M00621, complete in this genome)
Step 1: Glycine + Lipoylprotein <=> [Protein]-S8-aminomethyldihydrolipoyllysine + CO2 (R03425, EC 1.4.4.2). Catalysed by glycine cleavage system P protein (glycine dehydrogenase): gcvP (G7067_12860).
Step 2: [Protein]-S8-aminomethyldihydrolipoyllysine + Tetrahydrofolate <=> Dihydrolipoylprotein + 5,10-Methylenetetrahydrofolate + Ammonia (R04125, EC 2.1.2.10). Catalysed by glycine cleavage system T protein (aminomethyltransferase): gcvT (G7067_12855).
Step 3: Dihydrolipoylprotein => Lipoylprotein. Dihydrolipoylprotein + NAD+ <=> Lipoylprotein + NADH + H+ (R03815, EC 1.8.1.4). Catalysed by dihydrolipoyl dehydrogenase: lpdA (G7067_09385).
Step 4: From the substrate of step 2: Glycine + Tetrahydrofolate => Ammonia + 5,10-Methylenetetrahydrofolate. Glycine + Tetrahydrofolate + NAD+ <=> 5,10-Methylenetetrahydrofolate + Ammonia + CO2 + NADH + H+ (R01221, EC 1.4.1.27). Catalysed by glycine cleavage system P protein (glycine dehydrogenase): gcvP; dihydrolipoyl dehydrogenase: lpdA; glycine cleavage system T protein (aminomethyltransferase): gcvT; glycine cleavage system H protein: gcvH (G7067_12850).

## Threonine biosynthesis, aspartate => homoserine => threonine (module M00018, partly present)
Step 1: L-Aspartate => 4-Phospho-L-aspartate. Reaction R00480. No gene is listed for this step.
Step 2: 4-Phospho-L-aspartate => L-Aspartate 4-semialdehyde. L-Aspartate 4-semialdehyde + Orthophosphate + NADP+ <=> 4-Phospho-L-aspartate + NADPH + H+ (R02291, EC 1.2.1.11). Catalysed by aspartate-semialdehyde dehydrogenase: G7067_00730.
Step 3: L-Aspartate 4-semialdehyde <=> L-Homoserine. L-Homoserine + NAD+ <=> L-Aspartate 4-semialdehyde + NADH + H+ (R01773, EC 1.1.1.3). Catalysed by homoserine dehydrogenase: G7067_12735. Alternatively: L-Homoserine + NADP+ <=> L-Aspartate 4-semialdehyde + NADPH + H+ (R01775, EC 1.1.1.3). Catalysed by homoserine dehydrogenase: G7067_12735.
Step 4: L-Homoserine => O-Phospho-L-homoserine. ATP + L-Homoserine <=> ADP + O-Phospho-L-homoserine (R01771, EC 2.7.1.39). Catalysed by homoserine kinase: G7067_12730.
Step 5: O-Phospho-L-homoserine => L-Threonine. O-Phospho-L-homoserine + H2O <=> L-Threonine + Orthophosphate (R01466, EC 4.2.3.1). Catalysed by threonine synthase: G7067_07720.

## Betaine degradation, bacteria, betaine => pyruvate (module M00975, partly present)
Step 1: Betaine => N,N-Dimethylglycine. Reaction R13016. No gene is listed for this step.
Step 2: N,N-Dimethylglycine => Sarcosine. Reaction R01564 or R01565 or R13028. No gene is listed for this step.
Step 3: Sarcosine => Glycine. Sarcosine + H2O + Oxygen <=> Glycine + Formaldehyde + Hydrogen peroxide (R00610, EC 1.5.3.1). Catalysed by sarcosine oxidase: solA (G7067_01655), G7067_03845.
Step 4: Glycine <=> L-Serine. 5,10-Methylenetetrahydrofolate + Glycine + H2O <=> Tetrahydrofolate + L-Serine (R00945, EC 2.1.2.1). Catalysed by glycine hydroxymethyltransferase: G7067_04335.
Step 5: L-Serine => Pyruvate. L-Serine <=> Pyruvate + Ammonia (R00220, EC 4.3.1.17). Catalysed by L-serine dehydratase: G7067_12845.

## Serine biosynthesis, glycerate-3P => serine (module M00020, partly present)
Step 1: 3-Phospho-D-glycerate <=> 3-Phosphonooxypyruvate. 3-Phospho-D-glycerate + NAD+ <=> 3-Phosphonooxypyruvate + NADH + H+ (R01513, EC 1.1.1.95). Catalysed by D-3-phosphoglycerate dehydrogenase / 2-oxoglutarate reductase: G7067_11875.
Step 2: 3-Phosphonooxypyruvate <=> O-Phospho-L-serine. O-Phospho-L-serine + 2-Oxoglutarate <=> 3-Phosphonooxypyruvate + L-Glutamate (R04173, EC 2.6.1.52). Catalysed by phosphoserine aminotransferase: G7067_00460.
Step 3: O-Phospho-L-serine => L-Serine. Reaction R00582. No gene is listed for this step.

## Further reactions
- L-Threonine <=> Glycine. L-Threonine <=> Glycine + Acetaldehyde (R00751, EC 4.1.2.48). Catalysed by threonine aldolase: G7067_03520.
- Aminoacetone => Methylglyoxal. Aminoacetone + H2O + Oxygen <=> Methylglyoxal + Ammonia + Hydrogen peroxide (R02529, EC 1.4.3.4). Catalysed by monoamine oxidase: G7067_04130.
- Glycine <=> L-Allothreonine. L-Allothreonine <=> Glycine + Acetaldehyde (R06171, EC 4.1.2.48). Catalysed by threonine aldolase: G7067_03520.
- L-Serine => L-Tryptophan. L-Serine + Indoleglycerol phosphate <=> L-Tryptophan + D-Glyceraldehyde 3-phosphate + H2O (R02722, EC 4.2.1.20). Catalysed by tryptophan synthase beta chain: trpB (G7067_08205).
- D-Glycerate => 2-Phospho-D-glycerate. D-Glycerate + ATP <=> 2-Phospho-D-glycerate + ADP (R08572, EC 2.7.1.165). Catalysed by glycerate 2-kinase: G7067_02340.

## Compounds on the reference map, across all species
CO2; Ammonia; Pyruvate; Glycine; Glyoxylate; L-Aspartate; L-Serine; L-Tryptophan; L-Cysteine; Tetrahydrofolate; 2-Oxobutanoate; Choline; 5,10-Methylenetetrahydrofolate; Hydroxypyruvate; L-Threonine; 3-Phospho-D-glycerate; Sarcosine; D-Glycerate; L-Homoserine; Creatine; 5-Aminolevulinate; L-Aspartate 4-semialdehyde; Methylglyoxal; Betaine aldehyde; Guanidinoacetate; 2-Phospho-D-glycerate; Betaine; D-Serine; 1,3-Diaminopropane; O-Phospho-L-serine; N,N-Dimethylglycine; O-Phospho-L-homoserine; [Protein]-S8-aminomethyldihydrolipoyllysine; Aminoacetone; Lipoylprotein; L-Cystathionine; Phosphatidylserine; Dihydrolipoylprotein; 4-Phospho-L-aspartate; (R)-1-Aminopropan-2-ol; 3-Phosphonooxypyruvate; L-2,4-Diaminobutanoate; L-2-Amino-3-oxobutanoic acid; L-Allothreonine; Ectoine; N(gamma)-Acetyldiaminobutyrate; 5-Hydroxyectoine; N(alpha)-Acetyl-L-2,4-diaminobutyrate

## Modules complete in this genome
- Glycine cleavage system (M00621)

## Related pathways
- Glycolysis / Gluconeogenesis; Citrate cycle (TCA cycle); Purine metabolism; Alanine, aspartate and glutamate metabolism; Cysteine and methionine metabolism; Valine, leucine and isoleucine biosynthesis; Lysine biosynthesis; Arginine and proline metabolism; Cyanoamino acid metabolism; D-Amino acid metabolism; Glycerophospholipid metabolism; Pyruvate metabolism; Glyoxylate and dicarboxylate metabolism; Propanoate metabolism; Methane metabolism; Porphyrin metabolism; Sulfur metabolism
